MapMan bin: major CHO metabolism > synthesis > starch > AGPase
Species: Chlamydomonas reinhardtii
Database: MapMan bin assignment (MapMan 3, JGI v5.5)
Identifier: 2.1.2.1
Parent bin: major CHO metabolism > synthesis > starch

Genes assigned to this bin (4):
- CHLRE_03g188250v5 (uncharacterized protein)
- CHLRE_16g683450v5 (uncharacterized protein)
- CHLRE_07g331300v5 (uncharacterized protein)
- CHLRE_13g567950v5 (uncharacterized protein)
